Mycobacterium tuberculosis SCAID 252.0

Carbohydrate-active enzymes of this genome, by CAZy family (locus or protein name [GenBank protein]).
Taxonomy ID: 1773
Lineage: cellular organisms; Bacteria; Bacillati; Actinomycetota; Actinomycetes; Mycobacteriales; Mycobacteriaceae; Mycobacterium; complex; Mycobacterium tuberculosis
Glycoside Hydrolases (GH) in 31 proteins; GlycosylTransferases (GT) in 45 proteins; Carbohydrate Esterases (CE) in 16 proteins; Carbohydrate-Binding Modules (CBM) in 5 proteins

GH3 (2): BEE64_0199 [AOE34506.1]; BEE64_0252 [AOE34559.1]
GH5 (1): BEE64_3207 [AOE37514.1]
GH6 (1): BEE64_0066 [AOE34373.1]
GH12 (1): BEE64_1138 (fragment) [AOE35445.1]
GH13 (4): BEE64_1640 [AOE35947.1]; BEE64_2581 [AOE36888.1]; BEE64_0134 [AOE34441.1]; BEE64_1391 [AOE35698.1]
GH15 (1): BEE64_2507 [AOE36814.1]
GH16 (1): BEE64_0328 [AOE34635.1]
GH38 (1): BEE64_0674 [AOE34981.1]
GH57 (1): BEE64_3139 [AOE37446.1]
GH65 (2): BEE64_3545 [AOE37852.1]; BEE64_2078 [AOE36385.1]
GH76 (1): BEE64_0378 [AOE34685.1]
GH77 (1): BEE64_1841 [AOE36148.1]
GH92 (1): BEE64_0604 [AOE34911.1]
GH183 (2): BEE64_1820 [AOE36127.1]; BEE64_3869 [AOE38176.1]
GHnc (8): BEE64_2560 [AOE36867.1]; BEE64_1288 [AOE35595.1]; BEE64_2492 (fragment) [AOE36799.1]; BEE64_1941 [AOE36248.1]; BEE64_0899 [AOE35206.1]; BEE64_1062 [AOE35369.1]; BEE64_4072 [AOE38379.1]; BEE64_2634 [AOE36941.1]
GT1 (5): BEE64_3066 [AOE37373.1]; BEE64_1602 [AOE35909.1]; BEE64_2843 [AOE37150.1]; BEE64_1600 [AOE35907.1]; BEE64_3069 [AOE37376.1]
GT2 (15): BEE64_3955 [AOE38262.1]; BEE64_3950 [AOE38257.1]; BEE64_0556 [AOE34863.1]; BEE64_1591 [AOE35898.1]; BEE64_3977 [AOE38284.1]; BEE64_1589 [AOE35896.1]; BEE64_1595 [AOE35902.1]; BEE64_2132 [AOE36439.1]; BEE64_3400 (fragment) [AOE37707.1]; BEE64_1593 [AOE35900.1]; BEE64_1601 [AOE35908.1]; BEE64_1575 [AOE35882.1]; BEE64_3790 [AOE38097.1]; BEE64_0723 [AOE35030.1]; BEE64_3063 [AOE37370.1]
GT4 (7): BEE64_3140 [AOE37447.1]; BEE64_2277 [AOE36584.1]; BEE64_1269 [AOE35576.1]; BEE64_0239 [AOE34546.1]; BEE64_0575 [AOE34882.1]; BEE64_2719 [AOE37026.1]; BEE64_0500 [AOE34807.1]
GT20 (1): BEE64_3642 [AOE37949.1]
GT28 (1): BEE64_2241 [AOE36548.1]
GT35 (1): BEE64_1392 [AOE35699.1]
GT39 (1): BEE64_1043 [AOE35350.1]
GT51 (2): BEE64_3844 [AOE38151.1]; BEE64_0054 [AOE34361.1]
GT53 (3): BEE64_3963 [AOE38270.1]; BEE64_3962 [AOE38269.1]; BEE64_3964 [AOE38271.1]
GT81 (1): BEE64_1265 [AOE35572.1]
GT83 (1): BEE64_1697 [AOE36004.1]
GT85 (1): BEE64_3961 (fragment) [AOE38268.1]
GT87 (2): BEE64_2270 [AOE36577.1]; BEE64_1215 (fragment) [AOE35522.1]
GT89 (1): BEE64_3974 [AOE38281.1]
GT119 (2): BEE64_2242 [AOE36549.1]; BEE64_0021 [AOE34328.1]
GTnc (1): BEE64_2780 [AOE37087.1]
CE1 (6): BEE64_0984 (fragment) [AOE35291.1]; BEE64_3972 [AOE38279.1]; BEE64_0137 [AOE34444.1]; BEE64_1943 [AOE36250.1]; BEE64_0983 (fragment) [AOE35290.1]; BEE64_3973 [AOE38280.1]
CE4 (1): BEE64_1145 [AOE35452.1]
CE5 (6): BEE64_3887 (fragment) [AOE38194.1]; BEE64_2391 [AOE36698.1]; BEE64_2052 [AOE36359.1]; BEE64_3605 [AOE37912.1]; BEE64_3888 (fragment) [AOE38195.1]; BEE64_3604 [AOE37911.1]
CE9 (1): BEE64_3472 [AOE37779.1]
CE14 (2): BEE64_1129 [AOE35436.1]; BEE64_1227 [AOE35534.1]
CBM13 (1): BEE64_1488 [AOE35795.1]
CBM48+GH13 (3): BEE64_1390 [AOE35697.1]; BEE64_1639 [AOE35946.1]; BEE64_1641 [AOE35948.1]
CBM50+CBM50+CBM50 (1): BEE64_1348 [AOE35655.1]